Organism: Phaeovulum vinaykumarii. Proteins placed by automatic annotation (unreviewed entries).

Sub-pathway: (S)-malate from isocitrate
Step 2 of 2: malate synthase (EC 2.3.3.9). Genes: glcB (SAMN05421795_103229, A0A1N7LM31)
  glyoxylate + acetyl-CoA + H2O = (S)-malate + CoA + H(+) [RHEA:18181]

Pathway: glyoxylate cycle (carbohydrate metabolism) in Phaeovulum vinaykumarii.
